UDP-D-apiose biosynthesis

Organism: Oryza barthii
Source: Plant Reactome R-OBA-5654894; GO: UDP-D-apiose biosynthetic process (GO:0033352)

Inferred computationally, by protein orthology, from the curated rice pathway; names of forms and residue numbers follow that pathway's proteins.

Parent pathway: Carbohydrate metabolism

Steps:

Reaction 1: UDP-?-D-glucuronate [cytosol]->UDP-alpha-D-apiose [cytosol]
Inputs: UDP-?-D-glucuronate + H+
Outputs: UDP-alpha-D-apiose + CO2
Location: cytosol
Catalyst: OBART01G45280, catalytic activity
Where:
  UDP-?-D-glucuronate = UDP-alpha-D-glucuronate(3-)

Members (1): OBART01G45280